Sulfur relay system - Tyto alba (Barn owl)
KEGG pathway tala04122
Organism: Tyto alba (Barn owl) (Eukaryotes > Animals > Birds > Strigiformes)
Derived from the reference map by orthology, which does not show that the pathway is active here.
Class: Genetic Information Processing > Folding, sorting and degradation

Interactions and regulation (reference wiring, genes placed by orthology)
NFS1 activates TST/104362147 [TST].
TST/104362147 [TST] activates MOCS3.
NFS1 activates MOCS3.
URM1 activates MOCS3.
104363677 [MOCS2B] binds MOCS3 and 104368687 [MOCS2A].

Genes
NFS1 (104357890): cysteine desulfurase, mitochondrial [K04487; EC 2.8.1.7]
TST (104361823): thiosulfate sulfurtransferase [K01011; EC 2.8.1.1, 2.8.1.2]
104362147: 3-mercaptopyruvate sulfurtransferase [K01011; EC 2.8.1.1, 2.8.1.2]
URM1 (104358705): ubiquitin-related modifier 1 [K12161]
MOCS3 (104355541): adenylyltransferase and sulfurtransferase MOCS3 [K11996; EC 2.7.7.80, 2.8.1.11]
CTU2 (122153893): cytoplasmic tRNA 2-thiolation protein 2 isoform X1 [K14169]
104368687: molybdopterin synthase sulfur carrier subunit-like isoform X1 [K21232]
104363677: molybdopterin synthase catalytic subunit [K03635; EC 2.8.1.12]
